Riboflavin metabolism - Methylomarinovum caldicuralii
KEGG pathway mcau00740
Organism: Methylomarinovum caldicuralii (Prokaryotes > Bacteria > other Gammaproteobacteria > Methylomarinovum)
The steps and any description are KEGG's general ones. This genome's genes are matched to them by orthology.
Class: Metabolism > Metabolism of cofactors and vitamins

[Riboflavin biosynthesis, plants and bacteria, GTP => riboflavin/FMN/FAD (module M00125, partly present)]
1) GTP => 2,5-Diamino-6-(5-phospho-D-ribosylamino)pyrimidin-4(3H)-one. GTP + 4 H2O <=> Formate + 2,5-Diamino-6-(5-phospho-D-ribosylamino)pyrimidin-4(3H)-one + 2 Orthophosphate (R00425, EC 3.5.4.25). Catalysed by 3,4-dihydroxy 2-butanone 4-phosphate synthase / GTP cyclohydrolase II: MIT9_P1392.
2) 2,5-Diamino-6-(5-phospho-D-ribosylamino)pyrimidin-4(3H)-one => 5-Amino-6-(5'-phosphoribosylamino)uracil. 2,5-Diamino-6-(5-phospho-D-ribosylamino)pyrimidin-4(3H)-one + H2O <=> 5-Amino-6-(5'-phosphoribosylamino)uracil + Ammonia (R03459, EC 3.5.4.26). Catalysed by diaminohydroxyphosphoribosylaminopyrimidine deaminase / 5-amino-6-(5-phosphoribosylamino)uracil reductase: MIT9_P1390.
3) 5-Amino-6-(5'-phosphoribosylamino)uracil => 5-Amino-6-(5'-phospho-D-ribitylamino)uracil. 5-Amino-6-(5'-phospho-D-ribitylamino)uracil + NADP+ <=> 5-Amino-6-(5'-phosphoribosylamino)uracil + NADPH + H+ (R03458, EC 1.1.1.193). Catalysed by diaminohydroxyphosphoribosylaminopyrimidine deaminase / 5-amino-6-(5-phosphoribosylamino)uracil reductase: MIT9_P1390.
4) 5-Amino-6-(5'-phospho-D-ribitylamino)uracil => 5-Amino-6-(1-D-ribitylamino)uracil. Reaction R07280. No gene is listed for this step.
5) New starting compound: D-Ribulose 5-phosphate => L-3,4-Dihydroxybutan-2-one 4-phosphate. D-Ribulose 5-phosphate <=> L-3,4-Dihydroxybutan-2-one 4-phosphate + Formate (R07281, EC 4.1.99.12). Catalysed by 3,4-dihydroxy 2-butanone 4-phosphate synthase / GTP cyclohydrolase II: MIT9_P1392.
6) 5-Amino-6-(1-D-ribitylamino)uracil + L-3,4-Dihydroxybutan-2-one 4-phosphate => 6,7-Dimethyl-8-(D-ribityl)lumazine. 5-Amino-6-(1-D-ribitylamino)uracil + L-3,4-Dihydroxybutan-2-one 4-phosphate <=> 6,7-Dimethyl-8-(D-ribityl)lumazine + 2 H2O + Orthophosphate (R04457, EC 2.5.1.78). Catalysed by 6,7-dimethyl-8-ribityllumazine synthase: MIT9_P1393.
7) 6,7-Dimethyl-8-(D-ribityl)lumazine => Riboflavin. 2 6,7-Dimethyl-8-(D-ribityl)lumazine <=> Riboflavin + 5-Amino-6-(1-D-ribitylamino)uracil (R00066, EC 2.5.1.9). Catalysed by riboflavin synthase: MIT9_P1391.
8) Riboflavin => FMN. ATP + Riboflavin <=> ADP + FMN (R00549, EC 2.7.1.26). Catalysed by riboflavin kinase / FMN adenylyltransferase: MIT9_P1798.
9) FMN => FAD. ATP + FMN <=> Diphosphate + FAD (R00161, EC 2.7.7.2). Catalysed by riboflavin kinase / FMN adenylyltransferase: MIT9_P1798.

[Further reactions]
  Dimethylallyl phosphate + Reduced FMN => Prenylated FMNH2. Dimethylallyl phosphate + Reduced FMN <=> Prenylated FMNH2 + Orthophosphate (R11225, EC 2.5.1.129). Catalysed by flavin prenyltransferase: MIT9_P0977.
  Dimethylallyl diphosphate => Dimethylallyl phosphate. Dimethylallyl diphosphate + H2O <=> Dimethylallyl phosphate + Orthophosphate (R12896, EC 3.6.1.-). Catalysed by ADP-ribose diphosphatase: MIT9_P0850.
